Organism: Corynebacterium haematomassiliense. Proteins placed by automatic annotation (unreviewed entries).

Member: phosphoenolpyruvate carboxykinase (GTP) (EC 4.1.1.32). Genes: pckG (H0193_07265, A0A7W2I409)
  oxaloacetate + GTP = phosphoenolpyruvate + GDP + CO2 [RHEA:10388]
Member: fructose-bisphosphatase (EC 3.1.3.11). Genes: glpX (H0193_00660, A0A7W2E979)
  beta-D-fructose 1,6-bisphosphate + H2O = beta-D-fructose 6-phosphate + phosphate [RHEA:11064]
Member: glucose-6-phosphate isomerase (EC 5.3.1.9). Genes: pgi (H0193_12025, A0A7W2ED59)
  alpha-D-glucose 6-phosphate = beta-D-fructose 6-phosphate [RHEA:11816]
Member: triose-phosphate isomerase (EC 5.3.1.1). Genes: tpiA (H0193_02925, A0A7W2EA25)
  D-glyceraldehyde 3-phosphate = dihydroxyacetone phosphate [RHEA:18585]
Member: pyruvate carboxylase (EC 6.4.1.1). Genes: H0193_10810 (A0A7W2I4L9)
  hydrogencarbonate + pyruvate + ATP = oxaloacetate + ADP + phosphate + H(+) [RHEA:20844]

Pathway: gluconeogenesis (carbohydrate biosynthesis) in Corynebacterium haematomassiliense.
